7-cyano-7-deazaguanine biosynthesis in Cupriavidus cauae

Class: Purine metabolism. Proteins placed by automatic annotation (unreviewed entries).

Member: 6-carboxytetrahydropterin synthase (EC 4.1.2.50). Genes: queD (F1599_00095, A0A5M8BCC7)
  7,8-dihydroneopterin 3'-triphosphate + H2O = 6-carboxy-5,6,7,8-tetrahydropterin + triphosphate + acetaldehyde + 2 H(+) [RHEA:27966]
Member: 7-carboxy-7-deazaguanine synthase (EC 4.3.99.3). Genes: queE (F1599_00100, A0A5M8BDB7)
  6-carboxy-5,6,7,8-tetrahydropterin + H(+) = 7-carboxy-7-carbaguanine + NH4(+) [RHEA:27974]
Member: 7-cyano-7-deazaguanine synthase (EC 6.3.4.20). Genes: queC (F1599_20150, A0A5M8A5J3)
  7-carboxy-7-carbaguanine + NH4(+) + 2 ATP = 7-cyano-7-carbaguanine + 2 AMP + 2 diphosphate + 2 H(+) [RHEA:27982]
